L-lysine degradation via saccharopine pathway in Rhodanobacter fulvus Jip2

Class: Amino-acid degradation. Proteins placed by automatic annotation (unreviewed entries).

Sub-pathway: glutaryl-CoA from L-lysine
Step 6 of 6: dihydrolipoyllysine-residue succinyltransferase (EC 2.3.1.61). Genes: UU9_10979 (I4VP53)
  N(6)-[(R)-dihydrolipoyl]-L-lysyl-[protein] + succinyl-CoA = N(6)-[(R)-S(8)-succinyldihydrolipoyl]-L-lysyl-[protein] + CoA [RHEA:15213]
